Organism: Actinocatenispora thailandica. Proteins placed by automatic annotation (unreviewed entries).

Sub-pathway: menaquinol from 1,4-dihydroxy-2-naphthoate
Step 2 of 2: demethylmenaquinone methyltransferase (EC 2.1.1.163). Genes: menG (Athai_55130, A0A7R7DUC5)
  a 2-demethylmenaquinol + S-adenosyl-L-methionine = a menaquinol + S-adenosyl-L-homocysteine + H(+) [RHEA:42640]

Not placed at a step:
Member: futalosine hydrolase (EC 3.2.2.26). Genes: mqnB (Athai_03370, A0A7R7DJF7)
  futalosine + H2O = dehypoxanthine futalosine + hypoxanthine [RHEA:25904]
Member: cyclic dehypoxanthinyl futalosine synthase (EC 1.21.98.1). Genes: mqnC (Athai_55180, A0A7R7DUN1)
  dehypoxanthine futalosine + S-adenosyl-L-methionine = cyclic dehypoxanthinylfutalosinate + 5'-deoxyadenosine + L-methionine + H(+) [RHEA:33083]
Member: 5,8-dihydroxy-2-naphthoate synthase (EC 4.1.99.29). Genes: mqnD (Athai_03360, A0A7R7DJP5)
  cyclic dehypoxanthinylfutalosinate = 1,4-dihydroxy-6-naphthoate + dihydroxyacetone [RHEA:33087]
Member: chorismate dehydratase (EC 4.2.1.151). Genes: mqnA (Athai_55410, A0A7R7DUG3)
  chorismate = 3-[(1-carboxyvinyl)-oxy]benzoate + H2O [RHEA:40051]
Other members. Genes: menC (Athai_45310, A0A7R7HZE1)

Pathway: menaquinone biosynthesis (quinol/quinone metabolism) in Actinocatenispora thailandica.
